EMBL GEMs Salegentibacter echinorum DSM 24579: Fatty acid synthesis
Organism: Salegentibacter echinorum DSM 24579
3 reactions and 2 genes.
The model file names no subsystems; reactions are grouped by the subsystem or pathway that their identifiers have in BiGG, VMH, KEGG or MetaCyc, so a group may be only a fragment of its pathway.

- Acetyl-CoA + 23 H+ + 8 Malonyl-CoA + 16 NADPH => 8 CO2 + 9 CoA + 7 H2O + 16 NADP+ + Octadecanoate (n-C18:0) in the cytosol. B-ketoacyl synthetase (octadecanoate) (EC 2.3.1.41), encoded by WP_072878785.1 and WP_072880101.1.
- Acetyl-CoA + 22 H+ + 8 Malonyl-CoA + 15 NADPH => 8 CO2 + 9 CoA + 7 H2O + 15 NADP+ + Octadecenoate (n-C18:1) in the cytosol. B-ketoacyl synthetase (n-C18:1), encoded by WP_072878785.1 and WP_072880101.1.
- Acetyl-CoA + 19 H+ + 7 Malonyl-CoA + 13 NADPH => 7 CO2 + 8 CoA + 6 H2O + Hexadecenoate (n-C16:1) + 13 NADP+ in the cytosol. B-ketoacyl synthetase (n-C16:1), encoded by WP_072878785.1 and WP_072880101.1.